EMBL GEMs Ferrimonas futtsuensis DSM 18154: Exchange and demand reactions
Organism: Ferrimonas futtsuensis DSM 18154
225 reactions.

Boundary reactions, extracellular space, both ways: (S)-Propane-1,2-diol; D-Glucose; H2O; H+; 2-Phosphoglycolate; D-Glycerate 2-phosphate; L-Leucine; L-alanine-D-glutamate-meso-2,6-diaminoheptanedioate; 3-Phospho-D-glycerate; 4-Hydroxyphenylacetaldehyde; L-Alanine; 4-Hydroxy-L-threonine; Chloride; L-alanine-D-glutamate-meso-2,6-diaminoheptanedioate-D-alanine; 5-Methylthio-D-ribose; L-Arabinose; 4-Aminobutanoate; Acetaldehyde; N-Acetyl-D-galactosamine 1-phosphate; N-Acetyl-D-glucosamine 1-phosphate; N-Acetyl-D-glucosamine; Acetate; Choline; Cis-Aconitate; Phosphate; Adenosine; Inosine; Ammonium; Adenine; Agmatine; L-Malate; D-Alanyl-D-alanine; L-Asparagine; L-Cysteine; D-Alanine; L-Glutamine; Glycine; L-Serine; L-Threonine; L-Arginine; Allantoin; AMP; Cys-Gly; Maltose; N-Acetyl-D-glucosamine(anhydrous)N-Acetylmuramic acid; D Arabinose; Fe3+; L-Lysine; Ornithine; L-Aspartate; Arsenite; Arsenate; Potassium; L-Proline; Cellobiose; Methanol; Butyrate (n-C4:0); Calcium; Citrate; Magnesium; Mn2+; Co2+; Zinc; Succinate; Formate; Cold adapted KDO(2)-lipid (A); Oxalate; CMP; CO2; L-Carnitine; Crotonobetaine; Cu2+; Hydrogen cyanide; O2; L-Glutamate; Cytidine; Deoxyadenosine; Deoxyinosine; DAMP; Decanoate (n-C10:0); DCMP; Deoxycytidine; Dodecanoate (n-C12:0); DGMP; Deoxyguanosine; Dihydroxyacetone; DIMP; D-Lactate; Dimethyl sulfide; Dimethyl sulfoxide; Deoxyribose; D-Serine; DTMP; DUMP; Deoxyuridine; Anode (oxidized); Anode (reduced); Outer Membrane Cytochrome c type oxidized (high potential); Outer Membrane Cytochrome c reduced (high potential); D-Galacturonate; Hexadecanoate (n-C16:0); Hexadecenoate (n-C16:1); Octadecanoate (n-C18:0); Octadecenoate (n-C18:1); Tetradecanoate (n-C14:0); Ethanolamine; Ethanol; H2; Formaldehyde; Fe2+; Enterochelin; Fe-enterobactin; Formamide; D-Fructose; Fumarate; D-Glucose 1-phosphate; Sn-Glycero-3-phosphocholine; Sn-Glycero-3-phosphoethanolamine; Glycerophosphoglycerol; Sn-Glycero-3-phospho-1-inositol; Glycerophosphoserine; Alpha-D-Galactose 1-phosphate; D-Galactose; Beta D-Galactose; Reduced glutathione; D-Gluconate; D-Glucuronate 1-phosphate; D-Glucuronate; Glycerol 3-phosphate; Glycine betaine; Glycerol 2-phosphate; Glycolate; Glycerol; 4-Amino-4-deoxy-L-arabinose modified core oligosaccharide lipid A (G. metallireducens, variant 1); GMP; Guanosine; Hydrogen peroxide; Guanine; Hydrogen sulfide; L-Histidine; L-Homoserine; 4-Hydroxyphenylacetate; Hypoxanthine; Hexanoate (n-C6:0); Taurine; Isobutyrate; Isocitrate; Indole 3 acetaldehyde; L-Isoleucine; IMP.

Boundary reactions, extracellular space, both ways: Indole; Myo-Inositol; KDO(2)-lipid IV(A); Lactose; L-alanine-L-glutamate; KDO(2)-lipid (A); L-Lactate; D-Mannose 1-phosphate; D-Mannose 6-phosphate; Melibiose; Molybdate; Undecaprenyl diphosphate; Nitrous oxide; Nitrogen; Nicotinate; NMN; Nitrite; UMP; N Ribosylnicotinamide C11H15N2O5; Nitrate; Nitric oxide; Uridine; Oxaloacetate; Octanoate (n-C8:0); L Ornithine; Phenylacetaldehyde; Phenylacetic acid; (R)-Pantothenate; Propionate (n-C3:0); Phenylpropanoate; L-Prolinylglycine; Putrescine; Pyruvate; UDPglucose; Sulfate; L-Tryptophan; L-Tyrosine; L-Valine; Raffinose; Spermidine; Thiocyanate; UDPgalactose; Urea; Salmochelin-S4-Fe-III; Salmochelin-S4; Sulfite; Sulfur; D-tartrate; Tetrathionate; Thymidine; Trimethylamine; Trimethylamine N-oxide; Toluene; Trehalose; Thiosulfate; Tetradecenoate (n-C14:1); Tyramine; UDP-N-acetyl-D-glucosamine; Undecaprenyl phosphate; UDP-N-acetyl-D-galactosamine; UDP-D-glucuronate; Uracil; Xanthine; Xanthosine 5'-phosphate; Xanthosine; D-Xylose.

Boundary reactions, cytosol, leaves the system: 2-Octaprenyl-6-hydroxyphenol; P-Cresol; 4-Hydroxy-benzyl alcohol; 5'-deoxyribose; Bis-molybdopterin guanine dinucleotide; Heme O; Lipoate (protein bound); (2R,4S)-2-methyl-2,3,3,4-tetrahydroxytetrahydrofuran; Siroheme.